L-proline degradation into L-glutamate in Natronorubrum sediminis

Class: Amino-acid degradation. Proteins placed by automatic annotation (unreviewed entries).

Sub-pathway: L-glutamate from L-proline
Step 1 of 2: proline dehydrogenase (EC 1.5.5.2). Genes: SAMN04487967_2315 (A0A1H6G1Z7)
  L-proline + a quinone = (S)-1-pyrroline-5-carboxylate + a quinol + H(+) [RHEA:23784]
